Phenylalanine, tyrosine and tryptophan biosynthesis - Rhodothermus marinus DSM 4252
KEGG pathway rmr00400
Organism: Rhodothermus marinus DSM 4252 (Prokaryotes > Bacteria > Rhodothermota > Rhodothermus)
Projected from a reference pathway through KEGG orthologs, so not all of it need apply to this organism.
Class: Metabolism > Amino acid metabolism

Shikimate pathway, phosphoenolpyruvate + erythrose-4P => chorismate (module M00022, complete in this genome)
(1) Phosphoenolpyruvate + D-Erythrose 4-phosphate => 2-Dehydro-3-deoxy-D-arabino-heptonate 7-phosphate. Phosphoenolpyruvate + D-Erythrose 4-phosphate + H2O <=> 2-Dehydro-3-deoxy-D-arabino-heptonate 7-phosphate + Orthophosphate (R01826, EC 2.5.1.54). Catalysed by 3-deoxy-7-phosphoheptulonate synthase: Rmar_0597.
(2) 2-Dehydro-3-deoxy-D-arabino-heptonate 7-phosphate => 3-Dehydroquinate. 2-Dehydro-3-deoxy-D-arabino-heptonate 7-phosphate <=> 3-Dehydroquinate + Orthophosphate (R03083, EC 4.2.3.4). Catalysed by 3-dehydroquinate synthase: Rmar_1202.
(3) 3-Dehydroquinate <=> 3-Dehydroshikimate. 3-Dehydroquinate <=> 3-Dehydroshikimate + H2O (R03084, EC 4.2.1.10). Catalysed by 3-dehydroquinate dehydratase II: Rmar_0204.
(4) 3-Dehydroshikimate <=> Shikimate. Shikimate + NADP+ <=> 3-Dehydroshikimate + NADPH + H+ (R02413, EC 1.1.1.25). Catalysed by shikimate dehydrogenase: Rmar_0148.
(5) Shikimate => Shikimate 3-phosphate. ATP + Shikimate <=> ADP + Shikimate 3-phosphate (R02412, EC 2.7.1.71). Catalysed by shikimate kinase: Rmar_2486.
(6) Shikimate 3-phosphate <=> 5-O-(1-Carboxyvinyl)-3-phosphoshikimate. Phosphoenolpyruvate + Shikimate 3-phosphate <=> Orthophosphate + 5-O-(1-Carboxyvinyl)-3-phosphoshikimate (R03460, EC 2.5.1.19). Catalysed by 3-phosphoshikimate 1-carboxyvinyltransferase: Rmar_2502.
(7) 5-O-(1-Carboxyvinyl)-3-phosphoshikimate => Chorismate. 5-O-(1-Carboxyvinyl)-3-phosphoshikimate <=> Chorismate + Orthophosphate (R01714, EC 4.2.3.5). Catalysed by chorismate synthase: Rmar_1849.

Tryptophan biosynthesis, chorismate => tryptophan (module M00023, complete in this genome)
(1) Chorismate => Anthranilate. Chorismate + Ammonia <=> Anthranilate + Pyruvate + H2O (R00985, EC 4.1.3.27). Catalysed by anthranilate synthase component I: Rmar_1042; anthranilate synthase component II: Rmar_1045. Alternatively: Chorismate + L-Glutamine <=> Anthranilate + Pyruvate + L-Glutamate (R00986, EC 4.1.3.27). Catalysed by anthranilate synthase component I: Rmar_1042; anthranilate synthase component II: Rmar_1045.
(2) Anthranilate <=> N-(5-Phospho-D-ribosyl)anthranilate. N-(5-Phospho-D-ribosyl)anthranilate + Diphosphate <=> Anthranilate + 5-Phospho-alpha-D-ribose 1-diphosphate (R01073, EC 2.4.2.18). Catalysed by anthranilate phosphoribosyltransferase: Rmar_1046, Rmar_2358.
(3) N-(5-Phospho-D-ribosyl)anthranilate <=> 1-(2-Carboxyphenylamino)-1-deoxy-D-ribulose 5-phosphate (R03509, EC 5.3.1.24). Catalysed by phosphoribosylanthranilate isomerase: Rmar_1048.
(4) 1-(2-Carboxyphenylamino)-1-deoxy-D-ribulose 5-phosphate <=> Indoleglycerol phosphate. 1-(2-Carboxyphenylamino)-1-deoxy-D-ribulose 5-phosphate <=> Indoleglycerol phosphate + CO2 + H2O (R03508, EC 4.1.1.48). Catalysed by indole-3-glycerol phosphate synthase: Rmar_1047.
(5) Indoleglycerol phosphate <=> L-Tryptophan. L-Serine + Indoleglycerol phosphate <=> L-Tryptophan + D-Glyceraldehyde 3-phosphate + H2O (R02722, EC 4.2.1.20). Catalysed by tryptophan synthase alpha chain: Rmar_1050; tryptophan synthase beta chain: Rmar_1049; tryptophan synthase beta chain: Rmar_1294.

Further reactions
- Prephenate => Phenylpyruvate. Prephenate <=> Phenylpyruvate + H2O + CO2 (R01373, EC 4.2.1.51). Catalysed by prephenate dehydratase: Rmar_0633.
- Phenylpyruvate <=> L-Phenylalanine. L-Phenylalanine + 2-Oxoglutarate <=> Phenylpyruvate + L-Glutamate (R00694, EC 2.6.1.1, 2.6.1.9). Catalysed by aspartate aminotransferase: Rmar_0257; histidinol-phosphate aminotransferase: Rmar_0667.
- Prephenate <=> 3-(4-Hydroxyphenyl)pyruvate. Prephenate + NAD+ <=> 3-(4-Hydroxyphenyl)pyruvate + CO2 + NADH + H+ (R01728, EC 1.3.1.12). Catalysed by prephenate dehydrogenase: Rmar_1803.
- 3-(4-Hydroxyphenyl)pyruvate <=> L-Tyrosine. L-Tyrosine + 2-Oxoglutarate <=> 3-(4-Hydroxyphenyl)pyruvate + L-Glutamate (R00734, EC 2.6.1.1, 2.6.1.9). Catalysed by aspartate aminotransferase: Rmar_0257; histidinol-phosphate aminotransferase: Rmar_0667.
- L-Arogenate => L-Phenylalanine. L-Arogenate <=> L-Phenylalanine + H2O + CO2 (R00691, EC 4.2.1.51). Catalysed by prephenate dehydratase: Rmar_0633.
- Indoleglycerol phosphate <=> Indole. Indoleglycerol phosphate <=> Indole + D-Glyceraldehyde 3-phosphate (R02340, EC 4.2.1.20). Catalysed by tryptophan synthase alpha chain: Rmar_1050; tryptophan synthase beta chain: Rmar_1049; tryptophan synthase beta chain: Rmar_1294.
- Indole => L-Tryptophan. L-Serine + Indole <=> L-Tryptophan + H2O (R00674, EC 4.2.1.20). Catalysed by tryptophan synthase alpha chain: Rmar_1050; tryptophan synthase beta chain: Rmar_1049; tryptophan synthase beta chain: Rmar_1294.

Modules complete in this genome
- Shikimate pathway, phosphoenolpyruvate + erythrose-4P => chorismate (M00022)
- Tryptophan biosynthesis, chorismate => tryptophan (M00023)
